A KEGG organism pathway
Organism: Phytobacter ursingii (Prokaryotes > Bacteria > Enterobacteria > Phytobacter)
Derived from the reference map by orthology, which does not show that the pathway is active here.

Reaction sequence 1 (genes listed for only part of it):
1. Palmitoyl-CoA => trans-Hexadec-2-enoyl-CoA. Palmitoyl-CoA + FAD <=> trans-Hexadec-2-enoyl-CoA + FADH2 (R01279, EC 1.3.99.-). Catalysed by acyl-CoA dehydrogenase: fadE (AB182_20500).
2. trans-Hexadec-2-enoyl-CoA <=> (S)-3-Hydroxyhexadecanoyl-CoA. (S)-3-Hydroxyhexadecanoyl-CoA <=> trans-Hexadec-2-enoyl-CoA + H2O (R04738, EC 4.2.1.17). Catalysed by 3-hydroxyacyl-CoA dehydrogenase / enoyl-CoA hydratase / 3-hydroxybutyryl-CoA epimerase: fadJ (AB182_06685); 3-hydroxyacyl-CoA dehydrogenase / enoyl-CoA hydratase / 3-hydroxybutyryl-CoA epimerase / enoyl-CoA isomerase: fadB (AB182_23945).
3. (S)-3-Hydroxyhexadecanoyl-CoA <=> 3-Oxopalmitoyl-CoA. (S)-3-Hydroxyhexadecanoyl-CoA + NAD+ <=> 3-Oxopalmitoyl-CoA + NADH + H+ (R04737, EC 1.1.1.35). Catalysed by 3-hydroxyacyl-CoA dehydrogenase / enoyl-CoA hydratase / 3-hydroxybutyryl-CoA epimerase: fadJ; 3-hydroxyacyl-CoA dehydrogenase / enoyl-CoA hydratase / 3-hydroxybutyryl-CoA epimerase / enoyl-CoA isomerase: fadB.
4. 3-Oxopalmitoyl-CoA <=> Tetradecanoyl-CoA + Acetyl-CoA. Tetradecanoyl-CoA + Acetyl-CoA <=> CoA + 3-Oxopalmitoyl-CoA (R03991, EC 2.3.1.16). Catalysed by acetyl-CoA acyltransferase: fadA (AB182_23950), fadI (AB182_06680).
5. Tetradecanoyl-CoA => trans-Tetradec-2-enoyl-CoA. Tetradecanoyl-CoA + FAD <=> trans-Tetradec-2-enoyl-CoA + FADH2 (R03990, EC 1.3.99.-). Catalysed by acyl-CoA dehydrogenase: fadE.
6. trans-Tetradec-2-enoyl-CoA <=> (S)-3-Hydroxytetradecanoyl-CoA. (S)-3-Hydroxytetradecanoyl-CoA <=> trans-Tetradec-2-enoyl-CoA + H2O (R04740, EC 4.2.1.17). Catalysed by 3-hydroxyacyl-CoA dehydrogenase / enoyl-CoA hydratase / 3-hydroxybutyryl-CoA epimerase: fadJ; 3-hydroxyacyl-CoA dehydrogenase / enoyl-CoA hydratase / 3-hydroxybutyryl-CoA epimerase / enoyl-CoA isomerase: fadB.
7. (S)-3-Hydroxytetradecanoyl-CoA <=> 3-Oxotetradecanoyl-CoA. (S)-3-Hydroxytetradecanoyl-CoA + NAD+ <=> 3-Oxotetradecanoyl-CoA + NADH (R04739, EC 1.1.1.35). Catalysed by 3-hydroxyacyl-CoA dehydrogenase / enoyl-CoA hydratase / 3-hydroxybutyryl-CoA epimerase: fadJ; 3-hydroxyacyl-CoA dehydrogenase / enoyl-CoA hydratase / 3-hydroxybutyryl-CoA epimerase / enoyl-CoA isomerase: fadB.
8. 3-Oxotetradecanoyl-CoA <=> Lauroyl-CoA + Acetyl-CoA. Lauroyl-CoA + Acetyl-CoA <=> CoA + 3-Oxotetradecanoyl-CoA (R03858, EC 2.3.1.16). Catalysed by acetyl-CoA acyltransferase: fadA, fadI.
9. Lauroyl-CoA => 2-trans-Dodecenoyl-CoA. Lauroyl-CoA + FAD <=> 2-trans-Dodecenoyl-CoA + FADH2 (R03857, EC 1.3.99.-). Catalysed by acyl-CoA dehydrogenase: fadE.
10. 2-trans-Dodecenoyl-CoA <=> (S)-3-Hydroxydodecanoyl-CoA. (S)-3-Hydroxydodecanoyl-CoA <=> 2-trans-Dodecenoyl-CoA + H2O (R04170, EC 4.2.1.17). Catalysed by 3-hydroxyacyl-CoA dehydrogenase / enoyl-CoA hydratase / 3-hydroxybutyryl-CoA epimerase: fadJ; 3-hydroxyacyl-CoA dehydrogenase / enoyl-CoA hydratase / 3-hydroxybutyryl-CoA epimerase / enoyl-CoA isomerase: fadB.
11. (S)-3-Hydroxydodecanoyl-CoA <=> 3-Oxododecanoyl-CoA. (S)-3-Hydroxydodecanoyl-CoA + NAD+ <=> 3-Oxododecanoyl-CoA + NADH + H+ (R04741, EC 1.1.1.35). Catalysed by 3-hydroxyacyl-CoA dehydrogenase / enoyl-CoA hydratase / 3-hydroxybutyryl-CoA epimerase: fadJ; 3-hydroxyacyl-CoA dehydrogenase / enoyl-CoA hydratase / 3-hydroxybutyryl-CoA epimerase / enoyl-CoA isomerase: fadB.
12. 3-Oxododecanoyl-CoA <=> Decanoyl-CoA + Acetyl-CoA. Decanoyl-CoA + Acetyl-CoA <=> CoA + 3-Oxododecanoyl-CoA (R04742, EC 2.3.1.16). Catalysed by acetyl-CoA acyltransferase: fadA, fadI.
13. Decanoyl-CoA => trans-Dec-2-enoyl-CoA. Decanoyl-CoA + FAD <=> trans-Dec-2-enoyl-CoA + FADH2 (R04754, EC 1.3.99.-). Catalysed by acyl-CoA dehydrogenase: fadE.
14. trans-Dec-2-enoyl-CoA <=> (S)-Hydroxydecanoyl-CoA. (S)-Hydroxydecanoyl-CoA <=> trans-Dec-2-enoyl-CoA + H2O (R04744, EC 4.2.1.17). Catalysed by 3-hydroxyacyl-CoA dehydrogenase / enoyl-CoA hydratase / 3-hydroxybutyryl-CoA epimerase: fadJ; 3-hydroxyacyl-CoA dehydrogenase / enoyl-CoA hydratase / 3-hydroxybutyryl-CoA epimerase / enoyl-CoA isomerase: fadB.
15. (S)-Hydroxydecanoyl-CoA <=> 3-Oxodecanoyl-CoA. Reaction R04743. No gene is listed for this step.
16. 3-Oxodecanoyl-CoA <=> Octanoyl-CoA + Acetyl-CoA. Octanoyl-CoA + Acetyl-CoA <=> CoA + 3-Oxodecanoyl-CoA (R03778, EC 2.3.1.16). Catalysed by acetyl-CoA acyltransferase: fadA, fadI.
17. Octanoyl-CoA => trans-Oct-2-enoyl-CoA. Octanoyl-CoA + FAD <=> trans-Oct-2-enoyl-CoA + FADH2 (R03777, EC 1.3.99.-). Catalysed by acyl-CoA dehydrogenase: fadE.
18. trans-Oct-2-enoyl-CoA <=> (S)-3-Hydroxyoctanoyl-CoA. (S)-3-Hydroxyoctanoyl-CoA <=> trans-Oct-2-enoyl-CoA + H2O (R04746, EC 4.2.1.17). Catalysed by 3-hydroxyacyl-CoA dehydrogenase / enoyl-CoA hydratase / 3-hydroxybutyryl-CoA epimerase: fadJ; 3-hydroxyacyl-CoA dehydrogenase / enoyl-CoA hydratase / 3-hydroxybutyryl-CoA epimerase / enoyl-CoA isomerase: fadB.
19. (S)-3-Hydroxyoctanoyl-CoA <=> 3-Oxooctanoyl-CoA. (S)-3-Hydroxyoctanoyl-CoA + NAD+ <=> 3-Oxooctanoyl-CoA + NADH + H+ (R04745, EC 1.1.1.35). Catalysed by 3-hydroxyacyl-CoA dehydrogenase / enoyl-CoA hydratase / 3-hydroxybutyryl-CoA epimerase: fadJ; 3-hydroxyacyl-CoA dehydrogenase / enoyl-CoA hydratase / 3-hydroxybutyryl-CoA epimerase / enoyl-CoA isomerase: fadB.
20. 3-Oxooctanoyl-CoA <=> Hexanoyl-CoA + Acetyl-CoA. Hexanoyl-CoA + Acetyl-CoA <=> CoA + 3-Oxooctanoyl-CoA (R04747, EC 2.3.1.16). Catalysed by acetyl-CoA acyltransferase: fadA, fadI.
21. Hexanoyl-CoA => trans-Hex-2-enoyl-CoA. Hexanoyl-CoA + FAD <=> trans-Hex-2-enoyl-CoA + FADH2 (R04751, EC 1.3.99.-). Catalysed by acyl-CoA dehydrogenase: fadE.
22. trans-Hex-2-enoyl-CoA <=> (S)-Hydroxyhexanoyl-CoA. (S)-Hydroxyhexanoyl-CoA <=> trans-Hex-2-enoyl-CoA + H2O (R04749, EC 4.2.1.17). Catalysed by 3-hydroxyacyl-CoA dehydrogenase / enoyl-CoA hydratase / 3-hydroxybutyryl-CoA epimerase: fadJ; 3-hydroxyacyl-CoA dehydrogenase / enoyl-CoA hydratase / 3-hydroxybutyryl-CoA epimerase / enoyl-CoA isomerase: fadB.
23. (S)-Hydroxyhexanoyl-CoA <=> 3-Oxohexanoyl-CoA. (S)-Hydroxyhexanoyl-CoA + NAD+ <=> 3-Oxohexanoyl-CoA + NADH + H+ (R04748, EC 1.1.1.35). Catalysed by 3-hydroxyacyl-CoA dehydrogenase / enoyl-CoA hydratase / 3-hydroxybutyryl-CoA epimerase: fadJ; 3-hydroxyacyl-CoA dehydrogenase / enoyl-CoA hydratase / 3-hydroxybutyryl-CoA epimerase / enoyl-CoA isomerase: fadB.
24. 3-Oxohexanoyl-CoA <=> Butanoyl-CoA + Acetyl-CoA. Acetyl-CoA + Butanoyl-CoA <=> CoA + 3-Oxohexanoyl-CoA (R01177, EC 2.3.1.16, 2.3.1.9). Catalysed by acetyl-CoA C-acetyltransferase: AB182_12030, AB182_04190; acetyl-CoA acyltransferase: fadA, fadI.
25. Butanoyl-CoA => Crotonoyl-CoA. Butanoyl-CoA + FAD <=> FADH2 + Crotonoyl-CoA (R01175, EC 1.3.99.-). Catalysed by acyl-CoA dehydrogenase: fadE.
26. Crotonoyl-CoA <=> (S)-3-Hydroxybutanoyl-CoA. (S)-3-Hydroxybutanoyl-CoA <=> Crotonoyl-CoA + H2O (R03026, EC 4.2.1.17). Catalysed by 3-hydroxyacyl-CoA dehydrogenase / enoyl-CoA hydratase / 3-hydroxybutyryl-CoA epimerase: fadJ; 3-hydroxyacyl-CoA dehydrogenase / enoyl-CoA hydratase / 3-hydroxybutyryl-CoA epimerase / enoyl-CoA isomerase: fadB.
27. (S)-3-Hydroxybutanoyl-CoA <=> Acetoacetyl-CoA. (S)-3-Hydroxybutanoyl-CoA + NAD+ <=> Acetoacetyl-CoA + NADH + H+ (R01975, EC 1.1.1.35). Catalysed by 3-hydroxyacyl-CoA dehydrogenase / enoyl-CoA hydratase / 3-hydroxybutyryl-CoA epimerase: fadJ; 3-hydroxyacyl-CoA dehydrogenase / enoyl-CoA hydratase / 3-hydroxybutyryl-CoA epimerase / enoyl-CoA isomerase: fadB.
28. Acetoacetyl-CoA <=> Acetyl-CoA. 2 Acetyl-CoA <=> CoA + Acetoacetyl-CoA (R00238, EC 2.3.1.16, 2.3.1.9). Catalysed by acetyl-CoA C-acetyltransferase: AB182_12030, AB182_04190; acetyl-CoA acyltransferase: fadA, fadI.

Further reactions:
  Hexadecanoic acid <=> Palmitoyl-CoA. ATP + Hexadecanoic acid + CoA <=> AMP + Palmitoyl-CoA + Diphosphate (R01280, EC 6.2.1.3). Catalysed by long-chain-fatty-acid---CoA ligase: AB182_15340.
  (S)-3-Hydroxybutanoyl-CoA <=> (R)-3-Hydroxybutanoyl-CoA (R03276, EC 5.1.2.3). Catalysed by 3-hydroxyacyl-CoA dehydrogenase / enoyl-CoA hydratase / 3-hydroxybutyryl-CoA epimerase: fadJ; 3-hydroxyacyl-CoA dehydrogenase / enoyl-CoA hydratase / 3-hydroxybutyryl-CoA epimerase / enoyl-CoA isomerase: fadB.
  Acyl-carrier protein + Long-chain fatty acid <=> Long-chain acyl-[acyl-carrier protein]. ATP + Long-chain fatty acid + Acyl-carrier protein <=> AMP + Diphosphate + Long-chain acyl-[acyl-carrier protein] (R01406, EC 6.2.1.20). Catalysed by acyl-[acyl-carrier-protein]-phospholipid O-acyltransferase / long-chain-fatty-acid--[acyl-carrier-protein] ligase: AB182_04270.
  cis,cis-3,6-Dodecadienoyl-CoA <=> trans,cis-Lauro-2,6-dienoyl-CoA (R04756, EC 5.3.3.8). Catalysed by 3-hydroxyacyl-CoA dehydrogenase / enoyl-CoA hydratase / 3-hydroxybutyryl-CoA epimerase / enoyl-CoA isomerase: fadB.
  Primary alcohol <=> Aldehyde. Primary alcohol + NAD+ <=> Aldehyde + NADH + H+ (R00623, EC 1.1.1.1). Catalysed by alcohol dehydrogenase: AB182_24755; S-(hydroxymethyl)glutathione dehydrogenase / alcohol dehydrogenase: AB182_12720; acetaldehyde dehydrogenase / alcohol dehydrogenase: AB182_13300; alcohol dehydrogenase: AB182_14090.
  Aldehyde <=> Fatty acid. Aldehyde + NAD+ + H2O <=> Fatty acid + NADH + H+ (R00631, EC 1.2.1.3). Catalysed by aldehyde dehydrogenase (NAD+): AB182_11770.

This pathway is Fatty acid degradation - Phytobacter ursingii.
KEGG pathway kin00071
Class: Metabolism > Lipid metabolism

Modules complete in this genome:
  beta-Oxidation, acyl-CoA synthesis (M00086)
  beta-Oxidation (M00087)
